MapMan bin: Solute transport > carrier-mediated transport > CDF superfamily
Species: Ceratophyllum demersum
Database: MapMan bin assignment (PLAZA 5.0)
Identifier: 24.2.9
Parent bin: Solute transport > carrier-mediated transport
Child terms with annotated genes: Solute transport > carrier-mediated transport > CDF superfamily > CaCA family (10); Solute transport > carrier-mediated transport > CDF superfamily > CDF family (19)

Solute transport > carrier-mediated transport > CDF superfamily > CaCA family (10):
CDE10G0782, CDE11G0388, CDE02G2224, CDE02G2026, CDE06G0380, CDE05G2286, CDE07G0542, CDE11G0929, CDE10G0093, CDE07G1483

Solute transport > carrier-mediated transport > CDF superfamily > CDF family (19):
- CDE01G0547
- CDE02G0309
- CDE02G2579
- CDE02G2845
- CDE04G0266
- CDE04G0874
- CDE04G3747
- CDE05G0094
- CDE05G0559
- CDE05G0651
- CDE05G1621
- CDE05G2512
- CDE06G1454
- CDE07G0550
- CDE07G1729
- CDE09G0265
- CDE09G0752
- CDE11G0568
- CDE12G0630
